L-valine biosynthesis in Niveispirillum lacus

Class: Amino-acid biosynthesis. Proteins placed by automatic annotation (unreviewed entries).

Sub-pathway: L-valine from pyruvate
Step 1 of 4: acetolactate synthase (EC 2.2.1.6). Genes: CHU95_18100 (A0A255YTY7), CHU95_18105 (A0A255YU19)
  2 pyruvate + H(+) = (2S)-2-acetolactate + CO2 [RHEA:25249]
Step 2 of 4: ketol-acid reductoisomerase (NADP(+)) (EC 1.1.1.86); ketol-acid reductoisomerase [NAD(P)(+)] (EC 1.1.1.383). Genes: ilvC (CHU95_18110, A0A255YW86)
  (2R)-2,3-dihydroxy-3-methylbutanoate + NADP(+) = (2S)-2-acetolactate + NADPH + H(+) [RHEA:22068]
  (2R,3R)-2,3-dihydroxy-3-methylpentanoate + NADP(+) = (S)-2-ethyl-2-hydroxy-3-oxobutanoate + NADPH + H(+) [RHEA:13493]
Step 3 of 4: dihydroxy-acid dehydratase (EC 4.2.1.9). Genes: ilvD (CHU95_07965, A0A255Z0Y8)
  (2R,3R)-2,3-dihydroxy-3-methylpentanoate = (S)-3-methyl-2-oxopentanoate + H2O [RHEA:27694]
  (2R)-2,3-dihydroxy-3-methylbutanoate = 3-methyl-2-oxobutanoate + H2O [RHEA:24809]
Step 4 of 4: branched-chain-amino-acid transaminase (EC 2.6.1.42). Genes: ilvE (CHU95_15585, A0A255YX59)
  L-leucine + 2-oxoglutarate = 4-methyl-2-oxopentanoate + L-glutamate [RHEA:18321]
  L-isoleucine + 2-oxoglutarate = (S)-3-methyl-2-oxopentanoate + L-glutamate [RHEA:24801]
  L-valine + 2-oxoglutarate = 3-methyl-2-oxobutanoate + L-glutamate [RHEA:24813]
Step 4 of 4: branched-chain-amino-acid transaminase (EC 2.6.1.42). Genes: CHU95_01760 (A0A255Z8N4)
  L-isoleucine + 2-oxoglutarate = (S)-3-methyl-2-oxopentanoate + L-glutamate [RHEA:24801]
  L-leucine + 2-oxoglutarate = 4-methyl-2-oxopentanoate + L-glutamate [RHEA:18321]
  L-valine + 2-oxoglutarate = 3-methyl-2-oxobutanoate + L-glutamate [RHEA:24813]
